MapMan bin: Cell division > meiotic recombination > meiotic crossover > class I interference-sensitive crossover pathway > SHOC1-PTD heterodimer > component PTD
Species: Chenopodium quinoa
Database: MapMan bin assignment (MapMan store resource 546)
Identifier: 13.3.5.1.5.1
Parent bin: Cell division > meiotic recombination > meiotic crossover > class I interference-sensitive crossover pathway > SHOC1-PTD heterodimer

Genes assigned to this bin (2):
- aur62038532-ra
- aur62013379-ra
